Pathway: Base excision repair - Priestia aryabhattai
KEGG pathway parh03410
Organism: Priestia aryabhattai (Prokaryotes > Bacteria > Bacilli > Priestia)
Projected from a reference pathway through KEGG orthologs, so not all of it need apply to this organism.
Only part of this genome's gene assignments is listed here.
Class: Genetic Information Processing > Replication and repair

[Genes]
I5S86_01100: DNA-3-methyladenine glycosylase I [K01246; EC 3.2.2.20]
ligB (I5S86_03380): DNA ligase (NAD+) [K01972; EC 6.5.1.2]
ligA (I5S86_20775): DNA ligase (NAD+) [K01972; EC 6.5.1.2]
polA (I5S86_00275): DNA polymerase I [K02335; EC 2.7.7.7]
mutY (I5S86_27440): A/G-specific adenine glycosylase [K03575; EC 3.2.2.31]
ung (I5S86_06315): uracil-DNA glycosylase [K03648; EC 3.2.2.27]
I5S86_03940: DNA-3-methyladenine glycosylase [K03652; EC 3.2.2.21]
recJ (I5S86_23375): single-stranded-DNA-specific exonuclease [K07462; EC 3.1.-.-]
mutM (I5S86_02590): formamidopyrimidine-DNA glycosylase [K10563; EC 3.2.2.23, 4.2.99.18]
nth (I5S86_06650): endonuclease III [K10773; EC 3.2.2.-, 4.2.99.18]
